Organism: Aspergillus novoparasiticus. Proteins placed by automatic annotation (unreviewed entries).

Sub-pathway: isopentenyl diphosphate from 1-deoxy-D-xylulose 5-phosphate
Step 4 of 6: 2-C-methyl-D-erythritol 2,4-cyclodiphosphate synthase (EC 4.6.1.12). Genes: BDV33DRAFT_232452 (A0A5N6EKK8)
  4-CDP-2-C-methyl-D-erythritol 2-phosphate = 2-C-methyl-D-erythritol 2,4-cyclic diphosphate + CMP [RHEA:23864]

Pathway: isopentenyl diphosphate biosynthesis via DXP pathway (isoprenoid biosynthesis) in Aspergillus novoparasiticus.
